Organism: Arabidopsis thaliana
Source: MapMan bin assignment (Mercator4 X4, Ensembl Plants 39)

Initiation (9):
AT2G01810 ASY1 MS1 ASY3 AT5G23610 SWI1 AT1G64625 ASY2 MMD1

Double strand break initiation (8):
DFO RHL1 PRD3 MPS1 SPO11-2 AT1G60460 PRD1 BIN4

Double strand break processing (4):
NBS1, GR1, MRE11, PHS1

DNA strand exchange (14):
AT3G52630, AT4G18590, AT4G19130, ATMND1, BRCA2(IV), BRCA2B, DMC1, RAD51C, RPA1A, RPA2, RPA32B, RPA70C, RPA70D, XRCC3

Crossover (28):
- AT1G01880 (5'-3' exonuclease family protein)
- AT1G03180 (non-structural protein)
- AT1G04650 (holliday junction resolvase)
- AT1G08390 (recQ-mediated instability-like protein)
- AT1G12790 (DNA ligase-like protein)
- AT1G48360 (zinc ion binding/nucleic acid binding/hydrolase)
- AT1G78790 (centromere protein X)
- AT3G48900 (single-stranded DNA endonuclease family protein)
- AT4G14970 (fanconi anemia group D2 protein)
- AT4G24710 (pachytene checkpoint-like protein)
- AT5G08110 (UBQ, helicase-c and DEAD-like helicase domain-containing protein)
- AT5G39770 (Restriction endonuclease, type II-like superfamily protein)
- AT5G50930 (Histone superfamily protein)
- AtSPO22 (Tetratricopeptide repeat (TPR)-like superfamily protein)
- EME1A (essential meiotic endonuclease 1A)
- EME1B (essential meiotic endonuclease 1B)
- FANCM (DEAD/DEAH box RNA helicase family protein)
- HEI10 (RING/U-box superfamily protein)
- MLH3 (MUTL protein homolog 3)
- MSH4 (MUTS-like protein 4)
- MSH5 (MUTS-homologue 5)
- MUS81 (Restriction endonuclease, type II-like superfamily protein)
- RCK (DNA helicase ROCK-N-ROLLERS)
- RECQ4A (DNA helicase (RECQl4A))
- RMI1 (recQ-mediated instability protein (DUF1767))
- SHOC1 (shortage in chiasmata 1)
- ZYP1a (Myosin heavy chain-related protein)
- ZYP1b (Myosin heavy chain-related protein)

Exit (5):
- AT1G04770 (Tetratricopeptide repeat (TPR)-like superfamily protein)
- MS5 (Tetratricopeptide repeat (TPR)-like superfamily protein)
- ATSDI1 (Tetratricopeptide repeat (TPR)-like superfamily protein)
- AT3G51280 (Tetratricopeptide repeat (TPR)-like superfamily protein)
- AT5G44330 (Tetratricopeptide repeat (TPR)-like superfamily protein)

MapMan bin: Cell cycle > mitosis and meiosis > meiotic recombination
Identifier: 13.3.6
Parent bin: Cell cycle > mitosis and meiosis
Child terms with annotated genes: Cell cycle > mitosis and meiosis > meiotic recombination > meiotic initiation (9); Cell cycle > mitosis and meiosis > meiotic recombination > meiotic double strand break initiation (8); Cell cycle > mitosis and meiosis > meiotic recombination > meiotic double strand break processing (4); Cell cycle > mitosis and meiosis > meiotic recombination > DNA strand exchange (14); Cell cycle > mitosis and meiosis > meiotic recombination > meiotic crossover (28); Cell cycle > mitosis and meiosis > meiotic recombination > meiotic exit (5)
